Organism: Salvia bowleyana
Source: MapMan bin assignment (PLAZA 5.0)

M24-class methionyl (3):
SalBow5G1473, SalBow5G3084, SalBow8G2205

M24-class methionyl (1):
SalBow3G0142

M17-class leucyl (2):
SalBow1G0147, SalBow1G2794

M18-class aspartyl (2):
SalBow1G4759, SalBow6G5383

M1-class neutral/aromatic-hydroxyl amino acid (6):
SalBow1G0073 SalBow1G5596 SalBow3G3918 SalBow4G2233 SalBow6G3849 SalBow6G6734

M20-class IAA-amino acid hydrolase (6):
SalBow2G0276, SalBow4G0025, SalBow4G0623, SalBow6G0654, SalBow6G2428, SalBow7G3640

MapMan bin: Protein homeostasis > proteolysis > metallopeptidase activities > aminopeptidase activities
Identifier: 19.4.5.6
Parent bin: Protein homeostasis > proteolysis > metallopeptidase activities
Child terms with annotated genes: Protein homeostasis > proteolysis > metallopeptidase activities > aminopeptidase activities > M24-class methionyl aminopeptidase (MAP1) (3); Protein homeostasis > proteolysis > metallopeptidase activities > aminopeptidase activities > M24-class methionyl aminopeptidase (MAP2) (1); Protein homeostasis > proteolysis > metallopeptidase activities > aminopeptidase activities > M17-class leucyl aminopeptidase (LAP) (2); Protein homeostasis > proteolysis > metallopeptidase activities > aminopeptidase activities > M18-class aspartyl aminopeptidase (DAP) (2); Protein homeostasis > proteolysis > metallopeptidase activities > aminopeptidase activities > M1-class neutral/aromatic-hydroxyl amino acid aminopeptidase (6); Protein homeostasis > proteolysis > metallopeptidase activities > aminopeptidase activities > M20-class IAA-amino acid hydrolase (6)
